Organism: Punica granatum
Source: MapMan bin assignment (PLAZA 5.0)

Genes assigned to this bin (2):
- PGR004G0786
- PGR031G3902

MapMan bin: Cellular respiration > tricarboxylic acid cycle > 2-oxoglutarate dehydrogenase complex > dihydrolipoamide dehydrogenase component E3
Identifier: 2.3.4.3
Parent bin: Cellular respiration > tricarboxylic acid cycle > 2-oxoglutarate dehydrogenase complex
